Brevibacillus laterosporus Bl-zj
================================

Carbohydrate-active enzymes of this genome, by CAZy family (locus or protein name [GenBank protein]).
Taxonomy ID: 1465
Lineage: cellular organisms; Bacteria; Bacillati; Bacillota; Bacilli; Caryophanales; Paenibacillaceae; Brevibacillus
Glycoside Hydrolases (GH) in 30 proteins; GlycosylTransferases (GT) in 29 proteins; Carbohydrate Esterases (CE) in 7 proteins; Auxiliary Activitys (AA) in 2 proteins; Carbohydrate-Binding Modules (CBM) in 16 proteins

GH1
  D8Z77_12185 [AYK07066.1]
  D8Z77_17535 [AYK08030.1]
  D8Z77_17355 [AYK07997.1]
  D8Z77_17530 [AYK08029.1]
GH3
  D8Z77_20015 [AYK08466.1]
GH4
  D8Z77_02370 [AYK05353.1]
  D8Z77_21920 [AYK08782.1]
GH13
  D8Z77_11055 (TreC) [AYK06854.1]
GH18
  D8Z77_09880 [AYK06652.1]
  D8Z77_09620 [AYK06610.1]
  D8Z77_09090 [AYK06511.1]
  D8Z77_10280 [AYK06727.1]
GH18+CBM2
  D8Z77_19900 [AYK08444.1]
GH23
  D8Z77_06650 [AYK06104.1]
  D8Z77_10960 [AYK06838.1]
  D8Z77_16260 [AYK07795.1]
  D8Z77_17285 [AYK07985.1]
GH25
  D8Z77_01870 [AYK05262.1]
GH31
  D8Z77_04235 [AYK05673.1]
GH73
  D8Z77_00790 [AYK05076.1]
  D8Z77_01965 [AYK05279.1]
  D8Z77_21025 [AYK08638.1]
  D8Z77_16235 [AYK07792.1]
  D8Z77_21565 [AYK08724.1]
  D8Z77_21620 (fragment) [AYK08732.1]
GH84
  D8Z77_12380 [AYK07102.1]
GH170
  D8Z77_02355 [AYK05350.1]
GH171+CE4
  D8Z77_09785 [AYK06634.1]
GT1
  D8Z77_09325 [AYK06556.1]
  D8Z77_22135 [AYK08825.1]
  D8Z77_17340 [AYK07994.1]
GT2
  D8Z77_06045 [AYK05992.1]
  D8Z77_00885 [AYK05095.1]
  D8Z77_00910 [AYK05100.1]
  D8Z77_00880 [AYK05094.1]
  D8Z77_17995 [AYK08108.1]
  D8Z77_13495 [AYK07302.1]
  D8Z77_16655 [AYK07872.1]
  D8Z77_20430 [AYK08536.1]
  D8Z77_15120 [AYK07590.1]
GT4
  D8Z77_16515 (BshA) [AYK07845.1]
  D8Z77_16645 [AYK07870.1]
  D8Z77_11845 [AYK07002.1]
  D8Z77_16665 [AYK07874.1]
GT26
  D8Z77_05285 [AYK05858.1]
GT28
  D8Z77_00470 (MurG) [AYK05017.1]
  D8Z77_07320 [AYK06223.1]
GT51
  D8Z77_03120 [AYK05480.1]
  D8Z77_02875 [AYK05432.1]
  D8Z77_10045 [AYK06684.1]
  D8Z77_05675 [AYK05927.1]
GT119
  D8Z77_14170 (FtsW) [AYK07423.1]
  D8Z77_00475 (SpovE) [AYK05018.1]
  D8Z77_14395 [AYK09184.1]
  D8Z77_12535 (RodA) [AYK07131.1]
GT121
  D8Z77_11865 [AYK09163.1]
GTnc
  D8Z77_11850 [AYK07003.1]
CE4
  D8Z77_07715 (PdaB) [AYK06300.1]
  D8Z77_19400 [AYK08352.1]
  D8Z77_22635 [AYK09261.1]
  D8Z77_04165 [AYK09091.1]
CE9
  D8Z77_16680 (NagA) [AYK07877.1]
CE14
  D8Z77_16510 (Bshb1) [AYK07844.1]
AA10
  D8Z77_11030 [AYK06850.1]
AA10+CBM5+CBM5
  D8Z77_11035 [AYK06851.1]
CBM5+GH18
  D8Z77_10635 [AYK06776.1]
CBM13
  D8Z77_21350 [AYK08694.1]
  D8Z77_21185 [AYK08664.1]
CBM50
  D8Z77_02025 [AYK05290.1]
  D8Z77_06455 [AYK06067.1]
  D8Z77_21125 [AYK08652.1]
  D8Z77_16175 [AYK09199.1]
  D8Z77_22085 [AYK08815.1]
  D8Z77_13710 [AYK07341.1]
  D8Z77_12620 [AYK07147.1]
  D8Z77_12440 [AYK07112.1]
CBM50+CBM50
  D8Z77_05560 [AYK05906.1]
CBM50+CBM50+GH18
  D8Z77_19970 [AYK08457.1]
CBM51
  D8Z77_04010 [AYK05633.1]